One subsystem of EMBL GEMs Geoalkalibacter ferrihydriticus DSM 17813, a genome-scale metabolic model of Geoalkalibacter ferrihydriticus DSM 17813: 5 reactions and 1 gene.
The model file names no subsystems; reactions are grouped by the subsystem or pathway that their identifiers have in BiGG, VMH, KEGG or MetaCyc, so a group may be only a fragment of its pathway.

reaction | equation | compartment | EC | gene rule | PMID
4 hydroxyphenylacetate 3 monooxygenase FADH2 | FADH2 + O2 + 4-Hydroxyphenylacetate => FAD + H2O + 3-4-Dihydroxyphenylacetate | cytosol | 1.14.14.9 | - | -
3 4 dihydroxyphenylacetate 2 3 dioxygenase | O2 + 3-4-Dihydroxyphenylacetate => H+ + 2-Hydroxy-5-carboxymethylmuconate-Semialdehyde | cytosol | 1.13.11.15 | - | -
4 carboxy 2 hydroxymuconate 6 semialdehyde dehydrogenase | H2O + NAD+ + 2-Hydroxy-5-carboxymethylmuconate-Semialdehyde => 2 H+ + NADH + 5-Carboxymethyl-2-hydroxymuconate | cytosol | 1.2.1.60 | - | -
5 carboxymethyl 2 hydroxymuconate delta isomerase | 5-Carboxymethyl-2-hydroxymuconate => 5-Carboxy-2-oxohept-3-enedioate | cytosol | 5.3.3.10 | - | -
5 carboxy 2 oxohept 3 enedioate decarboxylation | H+ + 5-Carboxy-2-oxohept-3-enedioate => CO2 + 2-Hydroxyhepta-2-4-dienedioate | cytosol | - | WP_040096477.1 | -

Subsystem: 4 hydroxyphenylacetate catabolism